Lipid metabolism > phytosterol metabolism > phytosterol esterification > phospholipid:sterol acyltransferase
Manihot esculenta, MapMan bin assignment (MapMan store resource 540)

Identifier: 5.5.4.1
Parent bin: Lipid metabolism > phytosterol metabolism > phytosterol esterification

Genes assigned to this bin (2):
- LOC110630409 (phospholipid--sterol O-acyltransferase)
- LOC110628514 (phospholipid--sterol O-acyltransferase-like)
